Betaine biosynthesis via choline pathway in Handroanthus impetiginosus

Class: Amine and polyamine biosynthesis. Proteins placed by automatic annotation (unreviewed entries).

Sub-pathway: betaine aldehyde from choline (monooxygenase route)
Step 1 of 1: choline monooxygenase (EC 1.14.15.7). Genes: CDL12_22475 (A0A2G9GI62), CDL12_08209 (A0A2G9HNL4)
  choline + 2 reduced [2Fe-2S]-[ferredoxin] + O2 + 2 H(+) = betaine aldehyde hydrate + 2 oxidized [2Fe-2S]-[ferredoxin] + H2O [RHEA:17769]
